UMP biosynthesis via salvage pathway in Mycobacterium avium subsp. hominissuis

Class: Pyrimidine metabolism. Proteins placed by automatic annotation (unreviewed entries).

Sub-pathway: UMP from uracil
Step 1 of 1: uracil phosphoribosyltransferase (EC 2.4.2.9). Genes: upp (DFS55_05035, A0A3B6X4U4)
  UMP + diphosphate = 5-phospho-alpha-D-ribose 1-diphosphate + uracil [RHEA:13017]
